One subsystem of AGORA2 Raoultella ornithinolytica 2 156 04 S1 C1, a genome-scale metabolic model of Raoultella ornithinolytica 2 156 04 S1 C1, version 2.01: 10 reactions and 11 genes.

reaction | equation | compartment | EC | gene rule | PMID
Acetyl Coenzyme A C-Acetyltransferase | 2 Acetyl-CoA <=> Acetoacetyl-CoA + Coenzyme A | cytosol | 2.3.1.9 | (AB00_RS12040 or AB00_RS09455 or AB00_RS02170 or AB00_RS07050) or (AB00_RS15310 or AB00_RS13235 or AB00_RS07050 or AB00_RS02170 or AB00_RS12040 or AB00_RS09455) | -
anthranilate synthase | chorismate + L-glutamine => anthranilate + L-glutamate + proton + Pyruvate | cytosol | 4.1.3.27 | AB00_RS16085 and AB00_RS16080 | -
anthranilate phosphoribosyltransferase | anthranilate + 5-Phospho-alpha-D-ribose 1-diphosphate => Diphosphate + N-(5-Phospho-D-ribosyl)anthranilate | cytosol | 2.4.2.18 | AB00_RS16085 | -
phosphoribosylanthranilate isomerase | N-(5-Phospho-D-ribosyl)anthranilate <=> 1-(2-Carboxyphenylamino)-1-deoxy-D-ribulose 5-phosphate | cytosol | 5.3.1.24 | AB00_RS16090 | -
indole-3-glycerol-phosphate synthase | 1-(2-Carboxyphenylamino)-1-deoxy-D-ribulose 5-phosphate + proton => C-(3-Indolyl)-glycerol 3-phosphate + Carbon dioxide + Water | cytosol | 4.1.1.48 | AB00_RS16090 | -
tryptophan synthase (indoleglycerol phosphate) | C-(3-Indolyl)-glycerol 3-phosphate + L-serine => Glyceraldehyde 3-phosphate + Water + L-tryptophan | cytosol | 4.2.1.20 | AB00_RS16100 and AB00_RS16095 | -
(1S,2R)-1-C-(indol-3-yl)glycerol 3-phosphate | C-(3-Indolyl)-glycerol 3-phosphate <=> Glyceraldehyde 3-phosphate + Indole | cytosol | 4.2.1.20 | AB00_RS16095 and AB00_RS16100 | -
Tryptophanase (L-tryptophan) | Water + L-tryptophan <=> Indole + Ammonium + Pyruvate | cytosol | 4.1.99.1 | - | -
tryptophan synthase (indole) | Indole + L-serine => Water + L-tryptophan | cytosol | 4.2.1.122, 4.2.1.20 | AB00_RS16095 and AB00_RS16100 | -
anthranilate synthase 2 | chorismate + Ammonium => anthranilate + Water + proton + Pyruvate | cytosol | 4.1.3.27 | AB00_RS16085 and AB00_RS16080 | -

Genes: AB00_RS12040, AB00_RS09455, AB00_RS02170, AB00_RS07050, AB00_RS15310, AB00_RS13235, AB00_RS16085, AB00_RS16080, AB00_RS16090, AB00_RS16100, AB00_RS16095

Subsystem: Tryptophan metabolism